EMBL GEMs Desulfonauticus submarinus DSM 15269: Alanine and Aspartate Metabolism
Organism: Desulfonauticus submarinus DSM 15269
8 reactions and 10 genes.
The model file names no subsystems; reactions are grouped by the subsystem or pathway that their identifiers have in BiGG, VMH, KEGG or MetaCyc, so a group may be only a fragment of its pathway.

1. Alanine racemase (ALAR), EC 5.1.1.1
   L-Alanine <=> D-Alanine  (cytosol)
   Genes: WP_092063458.1

2. L-alanine transaminase (ALATA_L), EC 2.6.1.2
   2-Oxoglutarate + L-Alanine <=> L-Glutamate + Pyruvate  (cytosol)
   Genes: WP_092064974.1 or WP_092065097.1

3. Aspartate transaminase (ASPTA), EC 2.6.1.1
   2-Oxoglutarate + L-Aspartate <=> L-Glutamate + Oxaloacetate  (cytosol)
   Genes: WP_092061760.1 or WP_092064657.1 or WP_092065874.1

4. E L-alanine-alpha-keto acid aminotransferase (ASPTA6), EC 2.6.1.12
   L-Alanine + Oxaloacetate <=> L-Aspartate + Pyruvate  (cytosol)
   Genes: WP_092065676.1

5. L-aspartate oxidase (ASPO1), EC 1.4.3.2
   L-Aspartate + H2O + O2 => Hydrogen peroxide + Ammonium + Oxaloacetate  (cytosol)
   Genes: WP_092066363.1

6. L-aspartase (ASPT), EC 4.3.1.1
   L-Aspartate => Fumarate + Ammonium  (cytosol)
   Genes: WP_092065780.1

7. L-asparaginase (ASNN), EC 3.5.1.38
   L-Asparagine + H2O => L-Aspartate + Ammonium  (cytosol)
   Genes: WP_092066337.1

8. L-asparaginase (ASNNpp), EC 3.5.1.38
   L-Asparagine + H2O => L-Aspartate + Ammonium  (periplasm)
   Genes: WP_092066337.1

Genes: WP_092063458.1, WP_092064974.1, WP_092065097.1, WP_092066337.1, WP_092066363.1, WP_092065780.1, WP_092061760.1, WP_092064657.1, WP_092065874.1, WP_092065676.1